Organism: Engelhardtia mirabilis. Proteins placed by automatic annotation (unreviewed entries).

Sub-pathway: CoA from (R)-pantothenate
Step 1 of 5: pantothenate kinase (EC 2.7.1.33). Genes: coaX (Pla133_38950, A0A518BP85)
  (R)-pantothenate + ATP = (R)-4'-phosphopantothenate + ADP + H(+) [RHEA:16373]
Step 4 of 5: pantetheine-phosphate adenylyltransferase (EC 2.7.7.3). Genes: coaD (Pla133_16810, A0A518BI15)
  (R)-4'-phosphopantetheine + ATP + H(+) = 3'-dephospho-CoA + diphosphate [RHEA:19801]
Step 5 of 5: dephospho-CoA kinase (EC 2.7.1.24). Genes: coaE (Pla133_37380, A0A518BNW7)
  3'-dephospho-CoA + ATP = ADP + CoA + H(+) [RHEA:18245]

Pathway: coenzyme A biosynthesis (cofactor biosynthesis) in Engelhardtia mirabilis.
